Target: Fbln1
Organism: Rattus norvegicus (translated from human by orthology)
Identifier: D3ZQ25

Regulation collected from pathway and interaction resources:
Signalling regulators without a cited paper, each inhibits Fbln1: Tnf [Wang]
Esr1 induces transcription of Fbln1 [ENCODE-proximal, ExTRI, GEREDB, PAZAR, RegNetwork, TRED, DoRothEA confidence A; PMID 11850827, 15528301]
A0A0G2JSI8 regulates transcription of Fbln1 [HTRIdb; PMID 20610535]
A6IUK8 regulates transcription of Fbln1 [HTRIdb; PMID 21245298]
Sp1 (Transcription factor Sp1) induces transcription of Fbln1 [ExTRI, TRRUST, DoRothEA confidence D; PMID 11829738]
Sp3 induces transcription of Fbln1 [ExTRI, NTNU.Curated, TRRUST, DoRothEA confidence D; PMID 11829738]
Transcription factors without a cited paper, each regulates transcription of Fbln1: Tp53 [PAZAR, ReMap, RegNetwork, TRED, DoRothEA confidence A]
Binding partners, no direction known: A6ILE8 [HPRD, SPIKE; PMID 12122015, 16713569]; Acan [HPRD, SPIKE; PMID 10400671, 16713569]; App [HPRD, Lit-BM-17, SPIKE; PMID 11238726, 16713569]; Atn1 [HPRD, SPIKE; PMID 16713569]; Ccn3 [HPRD, Lit-BM-17, SPIKE; PMID 9927660, 16713569]; Eln [HPRD, SPIKE; PMID 10544250, 16713569]; Fgb [HPRD, SPIKE; PMID 7642629, 16713569]; Hspg2 [HPRD, SPIKE; PMID 7500359, 16713569]; Mob4 [HPRD, SPIKE; PMID 16169070, 17145710]; Nid1 [BioGRID, HINT, HPRD; PMID 9299350, 8354280, 9278415]; Plxna1 [HPRD, SPIKE; PMID 9927660, 16713569]; Skil [HPRD, SPIKE; PMID 15231748, 16713569]; Smad4 [HPRD, SPIKE; PMID 15231748, 16713569]